MapMan bin: Cytoskeleton organisation > nuclear dynamics > nuclear shape determination
Species: Acer truncatum
Database: MapMan bin assignment (PLAZA 5.0)
Identifier: 20.4.3
Parent bin: Cytoskeleton organisation > nuclear dynamics
Child terms with annotated genes: Cytoskeleton organisation > nuclear dynamics > nuclear shape determination > lamin-like protein (CRWN) (3); Cytoskeleton organisation > nuclear dynamics > nuclear shape determination > CRWN-interacting protein (KAKU4) (3); Cytoskeleton organisation > nuclear dynamics > nuclear shape determination > regulatory factor (NEAP) (1); Cytoskeleton organisation > nuclear dynamics > nuclear shape determination > regulatory factor (SUN3/4/5) (4)

Cytoskeleton organisation > nuclear dynamics > nuclear shape determination > lamin-like protein (CRWN) (3):
- Atru.chr11.1383
- Atru.chr3.1079
- Atru.chr8.798

Cytoskeleton organisation > nuclear dynamics > nuclear shape determination > CRWN-interacting protein (KAKU4) (3):
Atru.chr7.1133, Atru.chr7.2632, Atru.chr7.2633

Cytoskeleton organisation > nuclear dynamics > nuclear shape determination > regulatory factor (NEAP) (1):
Atru.chr12.1551

Cytoskeleton organisation > nuclear dynamics > nuclear shape determination > regulatory factor (SUN3/4/5) (4):
- Atru.chr13.2529
- Atru.chr13.2536
- Atru.chr4.19
- Atru.chr9.1925
